Molybdopterin biosynthesis in Bordetella flabilis

Class: Cofactor biosynthesis. Proteins placed by automatic annotation (unreviewed entries).

Member: molybdopterin synthase (EC 2.8.1.12). Genes: BAU07_21930 (A0A193GHX1)
  2 [molybdopterin-synthase sulfur-carrier protein]-C-terminal-Gly-aminoethanethioate + cyclic pyranopterin phosphate + H2O = molybdopterin + 2 [molybdopterin-synthase sulfur-carrier protein]-C-terminal Gly-Gly + 2 H(+) [RHEA:26333]
Member: molybdopterin adenylyltransferase (EC 2.7.7.75). Genes: BAU07_21475 (A0A193GM64)
  molybdopterin + ATP + H(+) = adenylyl-molybdopterin + diphosphate [RHEA:31331]
Member: molybdopterin molybdotransferase (EC 2.10.1.1). Genes: BAU07_21940 (A0A193GH84)
  adenylyl-molybdopterin + molybdate = Mo-molybdopterin + AMP + H(+) [RHEA:35047]
Member: GTP 3',8-cyclase (EC 4.1.99.22). Genes: moaA (BAU07_21950, A0A193GJI5)
  GTP + AH2 + S-adenosyl-L-methionine = (8S)-3',8-cyclo-7,8-dihydroguanosine 5'-triphosphate + 5'-deoxyadenosine + L-methionine + A + H(+) [RHEA:49576]
Member: cyclic pyranopterin monophosphate synthase (EC 4.6.1.17). Genes: moaC (BAU07_21920, A0A193GIK5)
  (8S)-3',8-cyclo-7,8-dihydroguanosine 5'-triphosphate = cyclic pyranopterin phosphate + diphosphate [RHEA:49580]
Other members. Genes: BAU07_21935 (A0A193GJ34)
